Propanoate metabolism - Bartonella sp. 1-1C
KEGG pathway baro00640
Organism: Bartonella sp. 1-1C (Prokaryotes > Bacteria > Alphaproteobacteria > Bartonella)
Derived from the reference map by orthology, which does not show that the pathway is active here.
Class: Metabolism > Carbohydrate metabolism

Reactions:
- (Z)-But-2-ene-1,2,3-tricarboxylate <=> (2S,3R)-3-Hydroxybutane-1,2,3-tricarboxylate. (2S,3R)-3-Hydroxybutane-1,2,3-tricarboxylate <=> (Z)-But-2-ene-1,2,3-tricarboxylate + H2O (R04425, EC 4.2.1.99). Catalysed by aconitate hydratase A / 2-methylisocitrate dehydratase: B11Cv2_014120.
- Enzyme N6-(dihydrolipoyl)lysine => Enzyme N6-(lipoyl)lysine. Enzyme N6-(dihydrolipoyl)lysine + NAD+ <=> Enzyme N6-(lipoyl)lysine + NADH + H+ (R07618, EC 1.8.1.4). Catalysed by dihydrolipoyl dehydrogenase: B11Cv2_007500, B11Cv2_012870.
- Acetyl-CoA => Malonyl-CoA. ATP + Acetyl-CoA + HCO3- <=> ADP + Orthophosphate + Malonyl-CoA (R00742, EC 6.4.1.2). Catalysed by acetyl-CoA carboxylase, biotin carboxylase subunit: B11Cv2_005490; acetyl-CoA carboxylase carboxyl transferase subunit alpha: B11Cv2_012730; acetyl-CoA carboxylase carboxyl transferase subunit beta: B11Cv2_013340; acetyl-CoA carboxylase biotin carboxyl carrier protein: B11Cv2_005480.
- Succinate <=> Succinyl-CoA. ATP + Succinate + CoA <=> ADP + Orthophosphate + Succinyl-CoA (R00405, EC 6.2.1.5). Catalysed by succinyl-CoA synthetase alpha subunit: B11Cv2_012900; succinyl-CoA synthetase beta subunit: B11Cv2_012910.

Compounds on the reference map, across all species:
Acetyl-CoA; Succinate; Thiamin diphosphate; Malonyl-CoA; Succinyl-CoA; beta-Alanine; Propanoyl-CoA; 2-Oxobutanoate; Glycerone phosphate; Propanoate; (S)-Lactate; 3-Oxopropanoate; (S)-Lactaldehyde; Propanal; Acrylic acid; Methylglyoxal; Propane-1,2-diol; (S)-Methylmalonyl-CoA; Propynoate; Lactoyl-CoA; Propenoyl-CoA; 3-Hydroxypropanoate; (R)-Methylmalonyl-CoA; Methylmalonate; 2-Methylcitrate; beta-Alanyl-CoA; Propanoyl phosphate; (Z)-But-2-ene-1,2,3-tricarboxylate; (2S,3R)-3-Hydroxybutane-1,2,3-tricarboxylate; Hydroxyacetone; 3-Hydroxypropionyl-CoA; Propane-1-ol; Propionyladenylate; 2-Hydroxybutanoic acid; 3-Oxopropionyl-CoA; (S)-Methylmalonate semialdehyde; Enzyme N6-(lipoyl)lysine; Enzyme N6-(dihydrolipoyl)lysine; 2-(alpha-Hydroxypropyl)thiamine diphosphate; Enzyme N6-(S-propyldihydrolipoyl)lysine; 2-Methyl-trans-aconitate

Related pathways:
- Glycolysis / Gluconeogenesis; Citrate cycle (TCA cycle); Glycine, serine and threonine metabolism; Cysteine and methionine metabolism; Valine, leucine and isoleucine degradation; beta-Alanine metabolism; Pyruvate metabolism; Pantothenate and CoA biosynthesis
